One subsystem of Oscillatoria_sp__PCC_6506__Oscillatoria_sp__PCC_9029_net_KBase_model (jackmeersman/ComputationalBiologyResearch), a genome-scale metabolic model of Kamptonema sp. PCC 6506: 7 reactions and 13 genes.
The model file names no subsystems; reactions are grouped by the subsystem or pathway that their identifiers have in BiGG, VMH, KEGG or MetaCyc, so a group may be only a fragment of its pathway.

1. 5 oxo L proline amidohydrolase ATP hydrolysing, EC 3.5.2.9
   2 H2O + ATP + 5-Oxoproline → ADP + Phosphate + L-Glutamate + H+  (cytosol_0)
   Genes: ((kb|g.595.peg.1371)) or ((kb|g.595.peg.2996))

2. glutathione gamma glutamylaminopeptidase, EC 2.3.2.2, 3.4.19.13
   H2O + GSH ⇌ L-Glutamate + Cys-Gly  (cytosol_0)
   Genes: kb|g.595.peg.5784

3. L cysteinylglycine dipeptidase, EC 3.4.11.1, 3.4.11.2, 3.4.11.23
   H2O + Cys-Gly ⇌ Glycine + L-Cysteine  (cytosol_0)
   Genes: ((kb|g.595.peg.4145 or kb|g.595.peg.1936)) or ((kb|g.595.peg.3773))

4. gamma-L-Glutamyl-L-cysteine:glycine ligase (ADP-forming), EC 6.3.2.3
   ATP + Glycine + gamma-Glutamylcysteine → ADP + Phosphate + GSH + H+  (cytosol_0)
   Genes: kb|g.595.peg.1161

5. Glutathione:hydrogen-peroxide oxidoreductase, EC 1.11.1.9
   H2O2 + 2 GSH → 2 H2O + Oxidized glutathione  (cytosol_0)
   Genes: ((kb|g.595.peg.925)) or ((kb|g.595.peg.925))

6. glutathione:NADP+ oxidoreductase, EC 1.6.4.2, 1.8.1.7
   NADP + 2 GSH ⇌ NADPH + H+ + Oxidized glutathione  (cytosol_0)
   Genes: kb|g.595.peg.68

7. Thiosulfate:thiol sulfurtransferase, EC 2.8.1.3
   2 GSH + H2S2O3 ⇌ H+ + Sulfite + Oxidized glutathione + H2S  (cytosol_0)
   Genes: kb|g.595.peg.2957 or kb|g.595.peg.1707 or kb|g.595.peg.6330 or kb|g.595.peg.673

Genes: kb|g.595.peg.1161, kb|g.595.peg.4145, kb|g.595.peg.1936, kb|g.595.peg.3773, kb|g.595.peg.925, kb|g.595.peg.5784, kb|g.595.peg.68, kb|g.595.peg.1371, kb|g.595.peg.2996, kb|g.595.peg.2957, kb|g.595.peg.1707, kb|g.595.peg.6330, kb|g.595.peg.673

Subsystem: Glutathione metabolism